Chloroalkane and chloroalkene degradation in Uncultured termite group 1 bacterium phylotype Rs-D17
Subsystem of Path2Models BMID000000140689, a genome-scale metabolic model of Uncultured termite group 1 bacterium phylotype Rs-D17. It holds 2 reactions and 1 gene.
The model assigns no subsystems; reactions are grouped by the KEGG pathway of their KEGG reaction, so a group may be only a fragment of its pathway. Arrows are two-way because the pipeline did not curate directions.

reaction | equation | compartment | EC | gene rule | PMID
trans-3-Chloro-2-propene-1-ol:NAD+ oxidoreductase | H(+) + NADH(2-) + trans-3-Chloroallyl aldehyde <=> 3-chloroprop-2-en-1-ol + NAD(+) | intracellular | 1.1.1.1 | TGRD_595 | -
cis-3-chloro-2-propene-1-ol:NAD+ oxidoreductase | H(+) + NADH(2-) + cis-3-Chloroallyl aldehyde <=> cis-3-chloroprop-2-en-1-ol + NAD(+) | intracellular | 1.1.1.1 | TGRD_595 | -